A KEGG organism pathway
Organism: Bradyrhizobium barranii subsp. barranii (Prokaryotes > Bacteria > Alphaproteobacteria > Bradyrhizobium)
Projected from a reference pathway through KEGG orthologs, so not all of it need apply to this organism.

Reaction sequence 1
(1) D-Fructose 6-phosphate => D-Glucosamine 6-phosphate. L-Glutamine + D-Fructose 6-phosphate <=> L-Glutamate + D-Glucosamine 6-phosphate (R00768, EC 2.6.1.16). Catalysed by glutamine---fructose-6-phosphate transaminase (isomerizing): glmS (J4G43_019505), glmS (J4G43_027630), glmS (J4G43_045620).
(2) D-Glucosamine 6-phosphate <=> alpha-D-Glucosamine 1-phosphate. alpha-D-Glucosamine 1-phosphate <=> D-Glucosamine 6-phosphate (R02060, EC 5.4.2.10). Catalysed by phosphoglucosamine mutase: glmM (J4G43_008945).
(3) alpha-D-Glucosamine 1-phosphate => N-Acetyl-alpha-D-glucosamine 1-phosphate. Acetyl-CoA + alpha-D-Glucosamine 1-phosphate <=> CoA + N-Acetyl-alpha-D-glucosamine 1-phosphate (R05332, EC 2.3.1.157). Catalysed by bifunctional UDP-N-acetylglucosamine pyrophosphorylase / glucosamine-1-phosphate N-acetyltransferase: glmU (J4G43_027645).
(4) N-Acetyl-alpha-D-glucosamine 1-phosphate => UDP-N-acetyl-alpha-D-glucosamine. UTP + N-Acetyl-alpha-D-glucosamine 1-phosphate <=> Diphosphate + UDP-N-acetyl-alpha-D-glucosamine (R00416, EC 2.7.7.23). Catalysed by bifunctional UDP-N-acetylglucosamine pyrophosphorylase / glucosamine-1-phosphate N-acetyltransferase: glmU.
(5) UDP-N-acetyl-alpha-D-glucosamine => UDP-N-acetyl-3-(1-carboxyvinyl)-D-glucosamine. Phosphoenolpyruvate + UDP-N-acetyl-alpha-D-glucosamine <=> UDP-N-acetyl-3-(1-carboxyvinyl)-D-glucosamine + Orthophosphate (R00660, EC 2.5.1.7). Catalysed by UDP-N-acetylglucosamine 1-carboxyvinyltransferase: murA (J4G43_000075).
(6) UDP-N-acetyl-3-(1-carboxyvinyl)-D-glucosamine => UDP-N-acetylmuramate. UDP-N-acetylmuramate + NAD+ <=> UDP-N-acetyl-3-(1-carboxyvinyl)-D-glucosamine + NADH + H+ (R03191, EC 1.3.1.98). Catalysed by UDP-N-acetylmuramate dehydrogenase: murB (J4G43_039190). Alternatively: UDP-N-acetylmuramate + NADP+ <=> UDP-N-acetyl-3-(1-carboxyvinyl)-D-glucosamine + NADPH + H+ (R03192, EC 1.3.1.98). Catalysed by UDP-N-acetylmuramate dehydrogenase: murB.

Reaction sequence 2
(1) alpha-D-Glucose => alpha-D-Glucose 6-phosphate. ATP + alpha-D-Glucose <=> ADP + alpha-D-Glucose 6-phosphate (R01786, EC 2.7.1.2). Catalysed by glucokinase: glk (J4G43_027375). Alternatively: Polyphosphate + alpha-D-Glucose <=> Polyphosphate + alpha-D-Glucose 6-phosphate (R02189, EC 2.7.1.63). Catalysed by polyphosphate glucokinase: J4G43_010605.
(2) alpha-D-Glucose 6-phosphate <=> D-Glucose 1-phosphate. D-Glucose 1-phosphate <=> alpha-D-Glucose 6-phosphate (R00959, EC 5.4.2.2). Catalysed by phosphoglucomutase: pgm (J4G43_013145); phosphomannomutase / phosphoglucomutase: J4G43_004200.
(3) D-Glucose 1-phosphate <=> UDP-glucose. UTP + D-Glucose 1-phosphate <=> Diphosphate + UDP-glucose (R00289, EC 2.7.7.9). Catalysed by UTP--glucose-1-phosphate uridylyltransferase: galU (J4G43_046320).

Reaction sequence 3
(1) D-Fructose 6-phosphate <=> D-Mannose 6-phosphate. D-Mannose 6-phosphate <=> D-Fructose 6-phosphate (R00772, EC 5.3.1.8). Catalysed by mannose-1-phosphate guanylyltransferase / mannose-6-phosphate isomerase: J4G43_035440.
(2) D-Mannose 6-phosphate <=> D-Mannose 1-phosphate (R01818, EC 5.4.2.8). Catalysed by phosphomannomutase / phosphoglucomutase: J4G43_004200.
(3) D-Mannose 1-phosphate <=> GDP-mannose. GTP + D-Mannose 1-phosphate <=> Diphosphate + GDP-mannose (R00885, EC 2.7.7.13). Catalysed by mannose-1-phosphate guanylyltransferase / mannose-6-phosphate isomerase: J4G43_035440.
(4) GDP-mannose => GDP-4-dehydro-6-deoxy-D-mannose. GDP-mannose <=> GDP-4-dehydro-6-deoxy-D-mannose + H2O (R00888, EC 4.2.1.47). Catalysed by GDPmannose 4,6-dehydratase: gmd (J4G43_013105), gmd (J4G43_045625).
(5) GDP-4-dehydro-6-deoxy-D-mannose => GDP-4-amino-4,6-dideoxy-alpha-D-mannose. GDP-4-amino-4,6-dideoxy-alpha-D-mannose + 2-Oxoglutarate <=> GDP-4-dehydro-6-deoxy-D-mannose + L-Glutamate (R10460, EC 2.6.1.102). Catalysed by perosamine synthetase: J4G43_054615.

Reaction sequence 4
(1) UDP-glucose => UDP-glucuronate. UDP-glucose + H2O + 2 NAD+ <=> UDP-glucuronate + 2 NADH + 2 H+ (R00286, EC 1.1.1.22). Catalysed by UDPglucose 6-dehydrogenase: J4G43_004185, J4G43_013115.
(2) UDP-glucuronate <=> UDP-D-galacturonate (R01385, EC 5.1.3.6). Catalysed by UDP-glucuronate 4-epimerase: J4G43_013100, J4G43_019495, J4G43_035445.

Reaction sequence 5 (genes listed for only part of it)
(1) 1,6-Anhydro-N-acetyl-beta-muramate => N-Acetylmuramic acid 6-phosphate. ATP + 1,6-Anhydro-N-acetyl-beta-muramate + H2O <=> ADP + N-Acetylmuramic acid 6-phosphate (R12755, EC 2.7.1.170). Catalysed by anhydro-N-acetylmuramic acid kinase: J4G43_024875.
(2) N-Acetylmuramic acid 6-phosphate => N-Acetylmuramate. Reaction R11785. No gene is listed for this step.
(3) N-Acetylmuramate => N-Acetylmuramic acid alpha-1-phosphate. N-Acetylmuramate + ATP <=> N-Acetylmuramic acid alpha-1-phosphate + ADP (R11024, EC 2.7.1.221). Catalysed by N-acetylmuramate 1-kinase: tsaE (J4G43_000430).
(4) N-Acetylmuramic acid alpha-1-phosphate => UDP-N-acetylmuramate. N-Acetylmuramic acid alpha-1-phosphate + UTP <=> UDP-N-acetylmuramate + Diphosphate (R11025, EC 2.7.7.99). Catalysed by N-acetyl-alpha-D-muramate 1-phosphate uridylyltransferase: J4G43_000440.

Further reactions
  UDP-glucose <=> UDP-alpha-D-galactose (R00291, EC 5.1.3.2). Catalysed by UDP-glucose 4-epimerase: J4G43_018990, galE (J4G43_035515), J4G43_035880.
  D-Glucosamine 6-phosphate => D-Fructose 6-phosphate. D-Glucosamine 6-phosphate + H2O <=> D-Fructose 6-phosphate + Ammonia (R00765, EC 3.5.99.6). Catalysed by glucosamine-6-phosphate deaminase: nagB (J4G43_037595), J4G43_037995.
  UDP-N-acetyl-alpha-D-glucosamine <=> UDP-N-acetyl-D-mannosamine (R00420, EC 5.1.3.14). Catalysed by UDP-N-acetylglucosamine 2-epimerase (non-hydrolysing): wecB (J4G43_035745).
  N-Acetyl-D-glucosamine 6-phosphate => D-Glucosamine 6-phosphate. N-Acetyl-D-glucosamine 6-phosphate + H2O <=> D-Glucosamine 6-phosphate + Acetate (R02059, EC 3.5.1.25). Catalysed by N-acetylglucosamine-6-phosphate deacetylase: J4G43_038000.
  N-Acetyl-D-glucosamine => N-Acetyl-alpha-D-glucosamine 1-phosphate. N-Acetyl-D-glucosamine + ATP <=> N-Acetyl-alpha-D-glucosamine 1-phosphate + ADP (R08968, EC 2.7.1.162, 2.7.1.-). Catalysed by N-acetylmuramate 1-kinase: tsaE.
  Chitobiose => N-Acetyl-D-glucosamine. Chitobiose + H2O <=> 2 N-Acetyl-D-glucosamine (R00022, EC 3.2.1.52). Catalysed by beta-N-acetylhexosaminidase: J4G43_007805, nagZ (J4G43_028725).
  alpha-D-Glucose 6-phosphate <=> beta-D-Fructose 6-phosphate (R02740, EC 5.3.1.9). Catalysed by transaldolase / glucose-6-phosphate isomerase: J4G43_041600.
  alpha-D-Glucose 6-phosphate <=> D-Fructose 6-phosphate (R13199, EC 5.3.1.9). Catalysed by transaldolase / glucose-6-phosphate isomerase: J4G43_041600.
  D-Glucose 1-phosphate <=> ADP-glucose. ATP + D-Glucose 1-phosphate <=> Diphosphate + ADP-glucose (R00948, EC 2.7.7.27). Catalysed by glucose-1-phosphate adenylyltransferase: glgC (J4G43_038385).
  D-Glucose 1-phosphate <=> CDP-glucose. CTP + D-Glucose 1-phosphate <=> Diphosphate + CDP-glucose (R00956, EC 2.7.7.33). Catalysed by glucose-1-phosphate cytidylyltransferase: rfbF (J4G43_035865).
  D-Glucose 1-phosphate => dTDP-glucose. dTTP + D-Glucose 1-phosphate <=> Diphosphate + dTDP-glucose (R02328, EC 2.7.7.24). Catalysed by glucose-1-phosphate thymidylyltransferase: rfbA (J4G43_018050), rfbA (J4G43_054500).
  D-Mannose => D-Mannose 6-phosphate. Protein N(pi)-phospho-L-histidine + D-Mannose <=> Protein histidine + D-Mannose 6-phosphate (R02630, EC 2.7.1.191). Catalysed by mannose PTS system EIIA component: J4G43_048770.
  D-Fructose => D-Fructose 6-phosphate. ATP + D-Fructose <=> ADP + D-Fructose 6-phosphate (R00760, EC 2.7.1.4). Catalysed by fructokinase: J4G43_018650.

Compounds on the reference map, across all species
UDP-glucose; D-Glucose; UDP-N-acetyl-alpha-D-glucosamine; UDP-alpha-D-galactose; D-Fructose 6-phosphate; D-Fructose; GDP-mannose; D-Glucose 1-phosphate; CMP-N-acetylneuraminate; N-Acetyl-D-glucosamine; D-Mannose; UDP-glucuronate; D-Xylose; UDP-D-xylose; D-Glucuronate; UDP-N-acetyl-D-galactosamine; D-Arabinose; L-Arabinose; alpha-D-Glucose; N-Acetylneuraminate; D-Mannose 6-phosphate; GDP-L-fucose; D-Glucosamine; D-Galacturonate; D-Glucosamine 6-phosphate; N-Acetyl-D-glucosamine 6-phosphate; GDP-glucose; alpha-D-Galactose 1-phosphate; Chitin; ADP-glucose; CDP-glucose; UDP-D-galacturonate; D-Mannose 1-phosphate; N-Acetyl-D-mannosamine; alpha-D-Glucose 6-phosphate; Pectin; Chitosan; UDP-L-arabinose; GDP-D-mannuronate; alpha-D-Galactose; Ferricytochrome b5; Ferrocytochrome b5; L-Fucose; UDP-N-acetylmuramate; N-Acetyl-D-galactosamine; UDP-N-acetyl-D-mannosamine; CDP-4-dehydro-6-deoxy-D-glucose; GDP-4-dehydro-6-deoxy-D-mannose; UDP-apiose; Chitobiose; CDP-abequose; UDP-L-rhamnose; GDP-L-galactose; 1,4-beta-D-Xylan; Arabinan; N-Acetylmuramate; GDP-6-deoxy-D-talose; L-Fucose 1-phosphate; GDP-6-deoxy-D-mannose; N-Glycoloyl-neuraminate; CDP-3,6-dideoxy-D-glucose; CDP-3,6-dideoxy-D-mannose; CMP-N-glycoloylneuraminate; UDP-alpha-D-galactofuranose; beta-L-Arabinose 1-phosphate; 1-Phospho-alpha-D-galacturonate; UDP-4-dehydro-6-deoxy-D-glucose; N-Acetyl-D-mannosamine 6-phosphate; CDP-4-dehydro-3,6-dideoxy-D-glucose; N-Acetyl-alpha-D-glucosamine 1-phosphate; UDP-N-acetyl-2-amino-2-deoxy-D-glucuronate; UDP-2-acetamido-4-dehydro-2,6-dideoxyglucose; UDP-2-acetamido-4-amino-2,4,6-trideoxy-alpha-D-glucose; UDP-N-acetyl-3-(1-carboxyvinyl)-D-glucosamine; D-Glucuronate 1-phosphate; D-Glucosaminide; alpha-D-Glucosamine 1-phosphate; UDP-N-acetyl-D-mannosaminouronate; N-Acetylneuraminate 9-phosphate; D-Galactosamine 6-phosphate; UDP-6-sulfoquinovose; UDP-N-acetyl-D-galactosaminuronic acid; GDP-L-gulose; UDP-L-Ara4N; UDP-L-Ara4FN; UDP-L-Ara4O; Undecaprenyl phosphate alpha-L-Ara4FN; Undecaprenyl phosphate alpha-L-Ara4N; alpha-D-Arabinopyranose 1-phosphate; N-Acetylmuramic acid 6-phosphate; GDP-D-arabinopyranose; CDP-4-dehydro-3,6-dideoxy-D-glucose epimer; CDP-ascarylose; UDP-4-keto-rhamnose; N-Acetyl-alpha-D-galactosamine 1-phosphate; UDP-L-arabinofuranose; UDP-2,3-diacetamido-2,3-dideoxy-alpha-D-glucuronate; UDP-2,3-diacetamido-2,3-dideoxy-alpha-D-mannuronate; 1,6-Anhydro-N-acetyl-beta-muramate; UDP-2-acetamido-2,6-dideoxy-beta-L-arabino-hexos-4-ulose; UDP-4-amino-4,6-dideoxy-N-acetyl-beta-L-altrosamine; UDP-2,4-bis(acetamido)-2,4,6-trideoxy-beta-L-altropyranose; 2,4-Bis(acetamido)-2,4,6-trideoxy-beta-L-altropyranose; Pseudaminic acid; CMP-pseudaminic acid; UDP-N,N'-diacetylbacillosamine; UDP-2-acetamido-3-amino-2,3-dideoxy-alpha-D-glucuronate; UDP-2-acetamido-2-deoxy-alpha-D-ribo-hex-3-uluronate; N,N'-Diacetyllegionaminate; CMP-N,N'-diacetyllegionaminate; 2,4-Diacetamido-2,4,6-trideoxy-D-mannopyranose; GDP-4-amino-4,6-dideoxy-alpha-D-mannose; GDP-4-acetamido-4,6-dideoxy-alpha-D-mannose; 3-Deoxy-D-glycero-D-galacto-non-2-ulopyranosonate; N-Acetylmuramic acid alpha-1-phosphate; 3-Deoxy-D-glycero-D-galacto-non-2-ulopyranosonate 9-phosphate; CMP-3-deoxy-D-glycero-D-galacto-non-2-ulopyranosonate; alpha-D-Galactosamine 1-phosphate

Name of this pathway: Amino sugar and nucleotide sugar metabolism - Bradyrhizobium barranii subsp. barranii
KEGG pathway bban00520
Class: Metabolism > Carbohydrate metabolism

Modules complete in this genome
  UDP-Glc biosynthesis, Glc => UDP-Glc (M00549)
  UDP-GlcNAc biosynthesis, prokaryotes, Fru-6P => UDP-GlcNAc (M00909)
  UDP-MurNAc biosynthesis, Fru-6P => UDP-MurNAc (M00995)
  UDP-GlcA/GalA biosynthesis, UDP-Glc => UDP-GlcA => UDP-GalA (M00999)
  GDP-D-Rha4N biosynthesis, Fru-6P => GDP-D-Rha4N (M01006)
  GDP-Man biosynthesis, Fru-6P => GDP-Man (M01000)

Related pathways
  Glycolysis / Gluconeogenesis; Pentose and glucuronate interconversions; Fructose and mannose metabolism; Galactose metabolism; Ascorbate and aldarate metabolism; Starch and sucrose metabolism; Polyketide sugar unit biosynthesis; Acarbose and validamycin biosynthesis; Lipopolysaccharide biosynthesis; Peptidoglycan biosynthesis
